AMP biosynthesis via de novo pathway in Rhinoptilus africanus

Class: Purine metabolism. Proteins placed by automatic annotation (unreviewed entries).

Sub-pathway: AMP from IMP
Step 2 of 2: adenylosuccinate lyase (EC 4.3.2.2). Genes: Adsl (RHIAFR_R09048, A0A7L1IN08)
  (2S)-2-[5-amino-1-(5-phospho-beta-D-ribosyl)imidazole-4-carboxamido]succinate = 5-amino-1-(5-phospho-beta-D-ribosyl)imidazole-4-carboxamide + fumarate [RHEA:23920]
  N(6)-(1,2-dicarboxyethyl)-AMP = fumarate + AMP [RHEA:16853]
